Selenocysteinyl-tRNA(Sec) biosynthesis in Paracoccus aurantiacus

Class: Aminoacyl-tRNA biosynthesis. Proteins placed by automatic annotation (unreviewed entries).

Sub-pathway: L-seryl-tRNA(Sec) from L-serine and tRNA(Sec)
Step 1 of 1: serine--tRNA ligase (EC 6.1.1.11). Genes: serS (FQV27_06810, A0A5C6S5Z0)
  tRNA(Ser) + L-serine + ATP = L-seryl-tRNA(Ser) + AMP + diphosphate + H(+) [RHEA:12292]
  tRNA(Sec) + L-serine + ATP = L-seryl-tRNA(Sec) + AMP + diphosphate + H(+) [RHEA:42580]

Sub-pathway: selenocysteinyl-tRNA(Sec) from L-seryl-tRNA(Sec) (bacterial route)
Step 1 of 1: L-seryl-tRNA(Sec) selenium transferase (EC 2.9.1.1). Genes: selA (FQV27_02790, A0A5C6S8L0)
  L-seryl-tRNA(Sec) + selenophosphate + H(+) = L-selenocysteinyl-tRNA(Sec) + phosphate [RHEA:22728]
